Organism: Pollutimonas nitritireducens. Proteins placed by automatic annotation (unreviewed entries).

Member: starch synthase (EC 2.4.1.21). Genes: glgA (CR155_07165, A0A2N4UHP2)
  [(1->4)-alpha-D-glucosyl](n) + ADP-alpha-D-glucose = [(1->4)-alpha-D-glucosyl](n+1) + ADP + H(+) [RHEA:18189]
Other members. Genes: glgB (CR155_07150, A0A2N4UHR0)

Pathway: glycogen biosynthesis (glycan biosynthesis) in Pollutimonas nitritireducens.
